# Pantothenate and CoA biosynthesis - Thiolapillus brandeum
KEGG pathway tbn00770
Organism: Thiolapillus brandeum (Prokaryotes > Bacteria > other Gammaproteobacteria > Thiolapillus)
Projected from a reference pathway through KEGG orthologs, so not all of it need apply to this organism.
Class: Metabolism > Metabolism of cofactors and vitamins

[Coenzyme A biosynthesis, pantothenate => CoA (module M00120, complete in this genome)]
1) Pantothenate => D-4'-Phosphopantothenate. ATP + Pantothenate <=> ADP + D-4'-Phosphopantothenate (R03018, EC 2.7.1.33). Catalysed by type III pantothenate kinase: TBH_C2657.
2) D-4'-Phosphopantothenate => (R)-4'-Phosphopantothenoyl-L-cysteine. CTP + D-4'-Phosphopantothenate + L-Cysteine <=> CMP + Diphosphate + (R)-4'-Phosphopantothenoyl-L-cysteine (R04231, EC 6.3.2.5). Catalysed by phosphopantothenoylcysteine decarboxylase / phosphopantothenate---cysteine ligase: TBH_C1018.
3) (R)-4'-Phosphopantothenoyl-L-cysteine => Pantetheine 4'-phosphate. (R)-4'-Phosphopantothenoyl-L-cysteine <=> Pantetheine 4'-phosphate + CO2 (R03269, EC 4.1.1.36). Catalysed by phosphopantothenoylcysteine decarboxylase / phosphopantothenate---cysteine ligase: TBH_C1018.
4) Pantetheine 4'-phosphate <=> Dephospho-CoA. ATP + Pantetheine 4'-phosphate <=> Diphosphate + Dephospho-CoA (R03035, EC 2.7.7.3). Catalysed by pantetheine-phosphate adenylyltransferase: TBH_C2040.
5) Dephospho-CoA => CoA. ATP + Dephospho-CoA <=> ADP + CoA (R00130, EC 2.7.1.24). Catalysed by dephospho-CoA kinase: TBH_C0573.

[Pantothenate biosynthesis, valine/L-aspartate => pantothenate (module M00119, partly present)]
1) L-Valine <=> 3-Methyl-2-oxobutanoic acid. L-Valine + 2-Oxoglutarate <=> 3-Methyl-2-oxobutanoic acid + L-Glutamate (R01214, EC 2.6.1.42). Catalysed by branched-chain amino acid aminotransferase: TBH_C2311, TBH_C2804.
2) 3-Methyl-2-oxobutanoic acid => 2-Dehydropantoate. 5,10-Methylenetetrahydrofolate + 3-Methyl-2-oxobutanoic acid + H2O <=> Tetrahydrofolate + 2-Dehydropantoate (R01226, EC 2.1.2.11). Catalysed by 3-methyl-2-oxobutanoate hydroxymethyltransferase: TBH_C1264.
3) 2-Dehydropantoate <=> (R)-Pantoate. (R)-Pantoate + NADP+ <=> 2-Dehydropantoate + NADPH + H+ (R02472, EC 1.1.1.169). Catalysed by 2-dehydropantoate 2-reductase: TBH_C0922.
4) New starting compound: L-Aspartate => beta-Alanine. Reaction R00489. No gene is listed for this step.
5) (R)-Pantoate + beta-Alanine => Pantothenate. ATP + (R)-Pantoate + beta-Alanine <=> AMP + Diphosphate + Pantothenate (R02473, EC 6.3.2.1). Catalysed by pantoate--beta-alanine ligase: TBH_C1265.

[Further reactions]
  Pantetheine 4'-phosphate <=> Dephospho-CoA. Dephospho-CoA + H2O <=> Pantetheine 4'-phosphate + AMP (R03036, EC 3.6.1.9). Catalysed by nucleoside triphosphate diphosphatase: TBH_C2261.
  CoA + Apo-[acyl-carrier protein] => Acyl-carrier protein + Adenosine 3',5'-bisphosphate. CoA + Apo-[acyl-carrier protein] <=> Adenosine 3',5'-bisphosphate + Acyl-carrier protein (R01625, EC 2.7.8.-). Catalysed by 4'-phosphopantetheinyl transferase: TBH_C0857.
  Pyruvate => (S)-2-Acetolactate. (S)-2-Acetolactate + CO2 <=> 2 Pyruvate (R00226, EC 2.2.1.6). Catalysed by acetolactate synthase I/II/III large subunit: TBH_C1785, TBH_C1830; acetolactate synthase I/III small subunit: TBH_C1829.
  (S)-2-Acetolactate => (R)-2,3-Dihydroxy-3-methylbutanoate. (R)-2,3-Dihydroxy-3-methylbutanoate + NADP+ <=> (S)-2-Acetolactate + NADPH + H+ (R04439, EC 1.1.1.86). Catalysed by ketol-acid reductoisomerase: TBH_C1828.
  (R)-2,3-Dihydroxy-3-methylbutanoate => 3-Methyl-2-oxobutanoic acid. (R)-2,3-Dihydroxy-3-methylbutanoate <=> 3-Methyl-2-oxobutanoic acid + H2O (R04441, EC 4.2.1.9). Catalysed by dihydroxy-acid dehydratase: TBH_C0670.
  Pantetheine => Pantetheine 4'-phosphate. ATP + Pantetheine <=> ADP + Pantetheine 4'-phosphate (R02971, EC 2.7.1.33). Catalysed by type III pantothenate kinase: TBH_C2657.
  N-((R)-Pantothenoyl)-L-cysteine => (R)-4'-Phosphopantothenoyl-L-cysteine. ATP + N-((R)-Pantothenoyl)-L-cysteine <=> ADP + (R)-4'-Phosphopantothenoyl-L-cysteine (R04391, EC 2.7.1.33). Catalysed by type III pantothenate kinase: TBH_C2657.

[Modules complete in this genome]
  Valine/isoleucine biosynthesis, pyruvate => valine / 2-oxobutanoate => isoleucine (M00019)
  Coenzyme A biosynthesis, pantothenate => CoA (M00120)
